Organism: Silicimonas algicola. Proteins placed by automatic annotation (unreviewed entries).

Sub-pathway: (S)-dihydroorotate from bicarbonate
Step 1 of 3: carbamoyl-phosphate synthase (glutamine-hydrolyzing) (EC 6.3.5.5); glutaminase (EC 3.5.1.2). Genes: carA (C8D95_103277, A0A316GBK4)
  hydrogencarbonate + L-glutamine + 2 ATP + H2O = carbamoyl phosphate + L-glutamate + 2 ADP + phosphate + 2 H(+) [RHEA:18633]
  L-glutamine + H2O = L-glutamate + NH4(+) [RHEA:15889]
Step 1 of 3: carbamoyl-phosphate synthase (glutamine-hydrolyzing) (EC 6.3.5.5); carbamoyl-phosphate synthase (ammonia) (EC 6.3.4.16). Genes: carB (C8D95_106150, A0A316G481)
  hydrogencarbonate + L-glutamine + 2 ATP + H2O = carbamoyl phosphate + L-glutamate + 2 ADP + phosphate + 2 H(+) [RHEA:18633]
  hydrogencarbonate + NH4(+) + 2 ATP = carbamoyl phosphate + 2 ADP + phosphate + 2 H(+) [RHEA:18029]
Step 2 of 3: aspartate carbamoyltransferase (EC 2.1.3.2). Genes: pyrB (C8D95_10449, A0A316G683)
  carbamoyl phosphate + L-aspartate = N-carbamoyl-L-aspartate + phosphate + H(+) [RHEA:20013]
Step 3 of 3: dihydroorotase (EC 3.5.2.3). Genes: pyrC (C8D95_10679, A0A316G421)
  (S)-dihydroorotate + H2O = N-carbamoyl-L-aspartate + H(+) [RHEA:24296]

Sub-pathway: orotate from (S)-dihydroorotate (quinone route)
Step 1 of 1: dihydroorotate dehydrogenase (quinone) (EC 1.3.5.2). Genes: C8D95_10433 (A0A316G6W6)
  (S)-dihydroorotate + a quinone = orotate + a quinol [RHEA:30187]

Sub-pathway: UMP from orotate
Step 1 of 2: orotate phosphoribosyltransferase (EC 2.4.2.10). Genes: pyrE (C8D95_10678, A0A316G4R2)
  orotidine 5'-phosphate + diphosphate = orotate + 5-phospho-alpha-D-ribose 1-diphosphate [RHEA:10380]
Step 2 of 2: orotidine-5'-phosphate decarboxylase (EC 4.1.1.23). Genes: pyrF (C8D95_10472, A0A316G623)
  orotidine 5'-phosphate + H(+) = UMP + CO2 [RHEA:11596]

Pathway: UMP biosynthesis via de novo pathway (pyrimidine metabolism) in Silicimonas algicola.
